Fatty acid degradation - Pantoea sp. At-9b
KEGG pathway pao00071
Organism: Pantoea sp. At-9b (Prokaryotes > Bacteria > Enterobacteria > Pantoea)
Genes are placed on KEGG's reference pathway by orthology. The organism may not use every step.
Class: Metabolism > Lipid metabolism

[beta-Oxidation (module M00087, complete in this genome)]
1. Palmitoyl-CoA => trans-Hexadec-2-enoyl-CoA. Palmitoyl-CoA + FAD <=> trans-Hexadec-2-enoyl-CoA + FADH2 (R01279, EC 1.3.99.-). Catalysed by acyl-CoA dehydrogenase: Pat9b_0814.
2. trans-Hexadec-2-enoyl-CoA <=> (S)-3-Hydroxyhexadecanoyl-CoA. (S)-3-Hydroxyhexadecanoyl-CoA <=> trans-Hexadec-2-enoyl-CoA + H2O (R04738, EC 4.2.1.17). Catalysed by 3-hydroxyacyl-CoA dehydrogenase / enoyl-CoA hydratase / 3-hydroxybutyryl-CoA epimerase: Pat9b_2786; 3-hydroxyacyl-CoA dehydrogenase / enoyl-CoA hydratase / 3-hydroxybutyryl-CoA epimerase / enoyl-CoA isomerase: Pat9b_0194.
3. (S)-3-Hydroxyhexadecanoyl-CoA <=> 3-Oxopalmitoyl-CoA. (S)-3-Hydroxyhexadecanoyl-CoA + NAD+ <=> 3-Oxopalmitoyl-CoA + NADH + H+ (R04737, EC 1.1.1.35). Catalysed by 3-hydroxyacyl-CoA dehydrogenase / enoyl-CoA hydratase / 3-hydroxybutyryl-CoA epimerase: Pat9b_2786; 3-hydroxyacyl-CoA dehydrogenase / enoyl-CoA hydratase / 3-hydroxybutyryl-CoA epimerase / enoyl-CoA isomerase: Pat9b_0194.
4. 3-Oxopalmitoyl-CoA <=> Tetradecanoyl-CoA + Acetyl-CoA. Tetradecanoyl-CoA + Acetyl-CoA <=> CoA + 3-Oxopalmitoyl-CoA (R03991, EC 2.3.1.16). Catalysed by acetyl-CoA acyltransferase: Pat9b_0193, Pat9b_2787.
5. Tetradecanoyl-CoA => trans-Tetradec-2-enoyl-CoA. Tetradecanoyl-CoA + FAD <=> trans-Tetradec-2-enoyl-CoA + FADH2 (R03990, EC 1.3.99.-). Catalysed by acyl-CoA dehydrogenase: Pat9b_0814.
6. trans-Tetradec-2-enoyl-CoA <=> (S)-3-Hydroxytetradecanoyl-CoA. (S)-3-Hydroxytetradecanoyl-CoA <=> trans-Tetradec-2-enoyl-CoA + H2O (R04740, EC 4.2.1.17). Catalysed by 3-hydroxyacyl-CoA dehydrogenase / enoyl-CoA hydratase / 3-hydroxybutyryl-CoA epimerase: Pat9b_2786; 3-hydroxyacyl-CoA dehydrogenase / enoyl-CoA hydratase / 3-hydroxybutyryl-CoA epimerase / enoyl-CoA isomerase: Pat9b_0194.
7. (S)-3-Hydroxytetradecanoyl-CoA <=> 3-Oxotetradecanoyl-CoA. (S)-3-Hydroxytetradecanoyl-CoA + NAD+ <=> 3-Oxotetradecanoyl-CoA + NADH (R04739, EC 1.1.1.35). Catalysed by 3-hydroxyacyl-CoA dehydrogenase / enoyl-CoA hydratase / 3-hydroxybutyryl-CoA epimerase: Pat9b_2786; 3-hydroxyacyl-CoA dehydrogenase / enoyl-CoA hydratase / 3-hydroxybutyryl-CoA epimerase / enoyl-CoA isomerase: Pat9b_0194.
8. 3-Oxotetradecanoyl-CoA <=> Lauroyl-CoA + Acetyl-CoA. Lauroyl-CoA + Acetyl-CoA <=> CoA + 3-Oxotetradecanoyl-CoA (R03858, EC 2.3.1.16). Catalysed by acetyl-CoA acyltransferase: Pat9b_0193, Pat9b_2787.
9. Lauroyl-CoA => 2-trans-Dodecenoyl-CoA. Lauroyl-CoA + FAD <=> 2-trans-Dodecenoyl-CoA + FADH2 (R03857, EC 1.3.99.-). Catalysed by acyl-CoA dehydrogenase: Pat9b_0814.
10. 2-trans-Dodecenoyl-CoA <=> (S)-3-Hydroxydodecanoyl-CoA. (S)-3-Hydroxydodecanoyl-CoA <=> 2-trans-Dodecenoyl-CoA + H2O (R04170, EC 4.2.1.17). Catalysed by 3-hydroxyacyl-CoA dehydrogenase / enoyl-CoA hydratase / 3-hydroxybutyryl-CoA epimerase: Pat9b_2786; 3-hydroxyacyl-CoA dehydrogenase / enoyl-CoA hydratase / 3-hydroxybutyryl-CoA epimerase / enoyl-CoA isomerase: Pat9b_0194.
11. (S)-3-Hydroxydodecanoyl-CoA <=> 3-Oxododecanoyl-CoA. (S)-3-Hydroxydodecanoyl-CoA + NAD+ <=> 3-Oxododecanoyl-CoA + NADH + H+ (R04741, EC 1.1.1.35). Catalysed by 3-hydroxyacyl-CoA dehydrogenase / enoyl-CoA hydratase / 3-hydroxybutyryl-CoA epimerase: Pat9b_2786; 3-hydroxyacyl-CoA dehydrogenase / enoyl-CoA hydratase / 3-hydroxybutyryl-CoA epimerase / enoyl-CoA isomerase: Pat9b_0194.
12. 3-Oxododecanoyl-CoA <=> Decanoyl-CoA + Acetyl-CoA. Decanoyl-CoA + Acetyl-CoA <=> CoA + 3-Oxododecanoyl-CoA (R04742, EC 2.3.1.16). Catalysed by acetyl-CoA acyltransferase: Pat9b_0193, Pat9b_2787.
13. Decanoyl-CoA => trans-Dec-2-enoyl-CoA. Decanoyl-CoA + FAD <=> trans-Dec-2-enoyl-CoA + FADH2 (R04754, EC 1.3.99.-). Catalysed by acyl-CoA dehydrogenase: Pat9b_0814.
14. trans-Dec-2-enoyl-CoA <=> (S)-Hydroxydecanoyl-CoA. (S)-Hydroxydecanoyl-CoA <=> trans-Dec-2-enoyl-CoA + H2O (R04744, EC 4.2.1.17). Catalysed by 3-hydroxyacyl-CoA dehydrogenase / enoyl-CoA hydratase / 3-hydroxybutyryl-CoA epimerase: Pat9b_2786; 3-hydroxyacyl-CoA dehydrogenase / enoyl-CoA hydratase / 3-hydroxybutyryl-CoA epimerase / enoyl-CoA isomerase: Pat9b_0194.
15. (S)-Hydroxydecanoyl-CoA <=> 3-Oxodecanoyl-CoA. Reaction R04743. No gene is listed for this step.
16. 3-Oxodecanoyl-CoA <=> Octanoyl-CoA + Acetyl-CoA. Octanoyl-CoA + Acetyl-CoA <=> CoA + 3-Oxodecanoyl-CoA (R03778, EC 2.3.1.16). Catalysed by acetyl-CoA acyltransferase: Pat9b_0193, Pat9b_2787.
17. Octanoyl-CoA => trans-Oct-2-enoyl-CoA. Octanoyl-CoA + FAD <=> trans-Oct-2-enoyl-CoA + FADH2 (R03777, EC 1.3.99.-). Catalysed by acyl-CoA dehydrogenase: Pat9b_0814.
18. trans-Oct-2-enoyl-CoA <=> (S)-3-Hydroxyoctanoyl-CoA. (S)-3-Hydroxyoctanoyl-CoA <=> trans-Oct-2-enoyl-CoA + H2O (R04746, EC 4.2.1.17). Catalysed by 3-hydroxyacyl-CoA dehydrogenase / enoyl-CoA hydratase / 3-hydroxybutyryl-CoA epimerase: Pat9b_2786; 3-hydroxyacyl-CoA dehydrogenase / enoyl-CoA hydratase / 3-hydroxybutyryl-CoA epimerase / enoyl-CoA isomerase: Pat9b_0194.
19. (S)-3-Hydroxyoctanoyl-CoA <=> 3-Oxooctanoyl-CoA. (S)-3-Hydroxyoctanoyl-CoA + NAD+ <=> 3-Oxooctanoyl-CoA + NADH + H+ (R04745, EC 1.1.1.35). Catalysed by 3-hydroxyacyl-CoA dehydrogenase / enoyl-CoA hydratase / 3-hydroxybutyryl-CoA epimerase: Pat9b_2786; 3-hydroxyacyl-CoA dehydrogenase / enoyl-CoA hydratase / 3-hydroxybutyryl-CoA epimerase / enoyl-CoA isomerase: Pat9b_0194.
20. 3-Oxooctanoyl-CoA <=> Hexanoyl-CoA + Acetyl-CoA. Hexanoyl-CoA + Acetyl-CoA <=> CoA + 3-Oxooctanoyl-CoA (R04747, EC 2.3.1.16). Catalysed by acetyl-CoA acyltransferase: Pat9b_0193, Pat9b_2787.
21. Hexanoyl-CoA => trans-Hex-2-enoyl-CoA. Hexanoyl-CoA + FAD <=> trans-Hex-2-enoyl-CoA + FADH2 (R04751, EC 1.3.99.-). Catalysed by acyl-CoA dehydrogenase: Pat9b_0814.
22. trans-Hex-2-enoyl-CoA <=> (S)-Hydroxyhexanoyl-CoA. (S)-Hydroxyhexanoyl-CoA <=> trans-Hex-2-enoyl-CoA + H2O (R04749, EC 4.2.1.17). Catalysed by 3-hydroxyacyl-CoA dehydrogenase / enoyl-CoA hydratase / 3-hydroxybutyryl-CoA epimerase: Pat9b_2786; 3-hydroxyacyl-CoA dehydrogenase / enoyl-CoA hydratase / 3-hydroxybutyryl-CoA epimerase / enoyl-CoA isomerase: Pat9b_0194.
23. (S)-Hydroxyhexanoyl-CoA <=> 3-Oxohexanoyl-CoA. (S)-Hydroxyhexanoyl-CoA + NAD+ <=> 3-Oxohexanoyl-CoA + NADH + H+ (R04748, EC 1.1.1.35). Catalysed by 3-hydroxyacyl-CoA dehydrogenase / enoyl-CoA hydratase / 3-hydroxybutyryl-CoA epimerase: Pat9b_2786; 3-hydroxyacyl-CoA dehydrogenase / enoyl-CoA hydratase / 3-hydroxybutyryl-CoA epimerase / enoyl-CoA isomerase: Pat9b_0194.
24. 3-Oxohexanoyl-CoA <=> Butanoyl-CoA + Acetyl-CoA. Acetyl-CoA + Butanoyl-CoA <=> CoA + 3-Oxohexanoyl-CoA (R01177, EC 2.3.1.16). Catalysed by acetyl-CoA acyltransferase: Pat9b_0193, Pat9b_2787.
25. Butanoyl-CoA => Crotonoyl-CoA. Butanoyl-CoA + FAD <=> FADH2 + Crotonoyl-CoA (R01175, EC 1.3.99.-). Catalysed by acyl-CoA dehydrogenase: Pat9b_0814.
26. Crotonoyl-CoA <=> (S)-3-Hydroxybutanoyl-CoA. (S)-3-Hydroxybutanoyl-CoA <=> Crotonoyl-CoA + H2O (R03026, EC 4.2.1.17). Catalysed by 3-hydroxyacyl-CoA dehydrogenase / enoyl-CoA hydratase / 3-hydroxybutyryl-CoA epimerase: Pat9b_2786; 3-hydroxyacyl-CoA dehydrogenase / enoyl-CoA hydratase / 3-hydroxybutyryl-CoA epimerase / enoyl-CoA isomerase: Pat9b_0194.
27. (S)-3-Hydroxybutanoyl-CoA <=> Acetoacetyl-CoA. (S)-3-Hydroxybutanoyl-CoA + NAD+ <=> Acetoacetyl-CoA + NADH + H+ (R01975, EC 1.1.1.35). Catalysed by 3-hydroxyacyl-CoA dehydrogenase / enoyl-CoA hydratase / 3-hydroxybutyryl-CoA epimerase: Pat9b_2786; 3-hydroxyacyl-CoA dehydrogenase / enoyl-CoA hydratase / 3-hydroxybutyryl-CoA epimerase / enoyl-CoA isomerase: Pat9b_0194.
28. Acetoacetyl-CoA <=> Acetyl-CoA. 2 Acetyl-CoA <=> CoA + Acetoacetyl-CoA (R00238, EC 2.3.1.16). Catalysed by acetyl-CoA acyltransferase: Pat9b_0193, Pat9b_2787.

[Further reactions]
  Hexadecanoic acid <=> Palmitoyl-CoA. ATP + Hexadecanoic acid + CoA <=> AMP + Palmitoyl-CoA + Diphosphate (R01280, EC 6.2.1.3). Catalysed by long-chain-fatty-acid---CoA ligase: Pat9b_2225.
  (S)-3-Hydroxybutanoyl-CoA <=> (R)-3-Hydroxybutanoyl-CoA (R03276, EC 5.1.2.3). Catalysed by 3-hydroxyacyl-CoA dehydrogenase / enoyl-CoA hydratase / 3-hydroxybutyryl-CoA epimerase: Pat9b_2786; 3-hydroxyacyl-CoA dehydrogenase / enoyl-CoA hydratase / 3-hydroxybutyryl-CoA epimerase / enoyl-CoA isomerase: Pat9b_0194.
  Acyl-carrier protein + Long-chain fatty acid <=> Long-chain acyl-[acyl-carrier protein]. ATP + Long-chain fatty acid + Acyl-carrier protein <=> AMP + Diphosphate + Long-chain acyl-[acyl-carrier protein] (R01406, EC 6.2.1.20). Catalysed by acyl-[acyl-carrier-protein]-phospholipid O-acyltransferase / long-chain-fatty-acid--[acyl-carrier-protein] ligase: Pat9b_3141.
  cis,cis-3,6-Dodecadienoyl-CoA <=> trans,cis-Lauro-2,6-dienoyl-CoA (R04756, EC 5.3.3.8). Catalysed by 3-hydroxyacyl-CoA dehydrogenase / enoyl-CoA hydratase / 3-hydroxybutyryl-CoA epimerase / enoyl-CoA isomerase: Pat9b_0194.
  Primary alcohol <=> Aldehyde. Primary alcohol + NAD+ <=> Aldehyde + NADH + H+ (R00623, EC 1.1.1.1). Catalysed by S-(hydroxymethyl)glutathione dehydrogenase / alcohol dehydrogenase: Pat9b_2644; acetaldehyde dehydrogenase / alcohol dehydrogenase: Pat9b_2178; alcohol dehydrogenase, propanol-preferring: Pat9b_0932.
  Aldehyde <=> Fatty acid. Aldehyde + NAD+ + H2O <=> Fatty acid + NADH + H+ (R00631, EC 1.2.1.3). Catalysed by aldehyde dehydrogenase (NAD+): Pat9b_1863, Pat9b_2487.

[Modules complete in this genome]
  beta-Oxidation, acyl-CoA synthesis (M00086)
  beta-Oxidation (M00087)
